EMBL GEMs Streptomyces nodosus ATCC 14899: Nucleotide Metabolism
Organism: Streptomyces nodosus ATCC 14899
3 reactions and 3 genes.
The model file names no subsystems; reactions are grouped by the subsystem or pathway that their identifiers have in BiGG, VMH, KEGG or MetaCyc, so a group may be only a fragment of its pathway.

1. Adenylate kinase (Inorganic triphosphate), EC 2.7.4.3
   AMP + Inorganic triphosphate <=> ADP + Diphosphate  (cytosol)
   Genes: CP978_RS20220 [WP_043443056_1]

2. CTP synthase  NH3, EC 6.3.4.2
   ATP + Ammonium + UTP => ADP + CTP + 2 H+ + Phosphate  (cytosol)
   Genes: pyrG [WP_043439018_1]

3. 5-Methylcytosine aminohydrolase, EC 3.5.4.1
   H+ + H2O + 5-Methylcytosine <=> Ammonium + Thymine  (cytosol)
   Genes: tadA [WP_052454151_1]

Genes: CP978_RS20220, pyrG, tadA